LPS core biosynthesis in Marinomonas communis

Class: Bacterial outer membrane biogenesis. Proteins placed by automatic annotation (unreviewed entries).

Member: D-glycero-beta-D-manno-heptose-7-phosphate kinase (EC 2.7.1.167); D-glycero-beta-D-manno-heptose 1-phosphate adenylyltransferase (EC 2.7.7.70). Genes: hldE (C8D85_2173, A0A4R6X337)
  D-glycero-beta-D-manno-heptose 7-phosphate + ATP = D-glycero-beta-D-manno-heptose 1,7-bisphosphate + ADP + H(+) [RHEA:27473]
  D-glycero-beta-D-manno-heptose 1-phosphate + ATP + H(+) = ADP-D-glycero-beta-D-manno-heptose + diphosphate [RHEA:27465]
Member: lipid IVA 3-deoxy-D-manno-octulosonic acid transferase (EC 2.4.99.12). Genes: C8D85_2175 (A0A4R6XCH6)
  lipid IVA (E. coli) + CMP-3-deoxy-beta-D-manno-octulosonate = alpha-Kdo-(2->6)-lipid IVA (E. coli) + CMP + H(+) [RHEA:28066]
Member: 3-deoxy-D-manno-octulosonic acid kinase (EC 2.7.1.166). Genes: kdkA (C8D85_0846, A0A4R6XCR1)
  an alpha-Kdo-(2->6)-lipid IVA + ATP = a 4-O-phospho-alpha-Kdo-(2->6)-lipid IVA + ADP + H(+) [RHEA:74271]
